RNA processing > mRNA silencing > miRNA pathway > miRNA nuclear export factor (HASTY)
Vanilla planifolia, MapMan bin assignment (PLAZA 5.0)

Identifier: 16.9.2.5
Parent bin: RNA processing > mRNA silencing > miRNA pathway

Genes assigned to this bin (4):
- HPP92_011286
- HPP92_011309
- HPP92_011308
- HPP92_011287
